A KEGG organism pathway
Organism: Vallitalea guaymasensis (Prokaryotes > Bacteria > Clostridia > Vallitalea)
Genes are placed on KEGG's reference pathway by orthology. The organism may not use every step.

Genes
  HYG85_11580: undecaprenyl/decaprenyl-phosphate alpha-N-acetylglucosaminyl 1-phosphate transferase [K02851; EC 2.7.8.33, 2.7.8.35]
  HYG85_01120: MBOAT family protein [K19294]
  HYG85_03785: MBOAT family protein [K19294]
  HYG85_17295: MBOAT family protein [K19294]
  HYG85_21180: glycosyltransferase family 2 protein [K11936; EC 2.4.1.-]
  cysE (HYG85_01175): serine O-acetyltransferase [K00640; EC 2.3.1.30]

Name of this pathway: Exopolysaccharide biosynthesis - Vallitalea guaymasensis
KEGG pathway vgu00543
Class: Metabolism > Glycan biosynthesis and metabolism

Extracellular polysaccharides or exopolysaccharides (EPS) are diverse macromolecules synthesized by microorganisms and secreted into the surrounding environment. Major parts of biofilms for bacterial communities are formed by exopolysaccharides, such as colonic acid, alginate, Psl polysaccharide, poly-N-acetyl-glucosamine and vibrio polysaccharide. Other examples of EPSs include amylovoran and stewartan in plant-pathogenic bacteria, as well as industrially used xanthan.
